# Cytoskeleton organisation > actin and tubulin folding > Prefoldin co-chaperone complex > component PFD4

Organism: Lotus japonicus
Source: MapMan bin assignment (MapMan store resource 543)

Genes assigned to this bin (1):
- lotjagi5g1v0212100

Identifier: 20.3.2.4
Parent bin: Cytoskeleton organisation > actin and tubulin folding > Prefoldin co-chaperone complex
